One subsystem of AGORA2 Enterococcus faecium ERR2221317, a genome-scale metabolic model of Enterococcus faecium ERR2221317, version 2.01: 4 reactions and 4 genes.

1. Dimethylallyltranstransferase, EC 2.5.1.1
   Dimethylallyl diphosphate + Isopentenyl diphosphate -> Geranyl diphosphate + Diphosphate  (cytosol)
   Genes: ERR2221317.contigs.RAST.CDS.2599 and unknown genes
   Rhea 22411; KEGG R01658; MetaNetX MNXR97512

2. Geranyltranstransferase, EC 2.5.1.10
   Geranyl diphosphate + Isopentenyl diphosphate -> Farnesyl diphosphate + Diphosphate  (cytosol)
   Genes: ERR2221317.contigs.RAST.CDS.2599 and unknown genes
   Rhea 19364; KEGG R02003; MetaNetX MNXR99634

3. Farnesyltranstransferase, EC 2.5.1.29
   Farnesyl diphosphate + Isopentenyl diphosphate -> 2-trans,6-trans,10-trans-geranylgeranyl diphosphate(3-) + Diphosphate  (cytosol)
   Genes: ERR2221317.contigs.RAST.CDS.504 or ERR2221317.contigs.RAST.CDS.503
   MetaNetX MNXR55435

4. Farnesyltranstransferase (Trans, Trans, Cis-Geranylgeranyl Diphosphate-Generating), EC 2.5.1.-
   Farnesyl diphosphate + Isopentenyl diphosphate -> Diphosphate + trans,trans,cis-Geranylgeranyl diphosphate  (cytosol)
   Genes: ERR2221317.contigs.RAST.CDS.740
   MetaNetX MNXR99666

Genes: ERR2221317.contigs.RAST.CDS.2599, ERR2221317.contigs.RAST.CDS.504, ERR2221317.contigs.RAST.CDS.503, ERR2221317.contigs.RAST.CDS.740

Subsystem: Cholesterol metabolism